Hydrogen sulfide biosynthesis in Erythrobacter litoralis HTCC2594

Class: Sulfur metabolism. Proteins placed by automatic annotation (unreviewed entries).

Sub-pathway: sulfite from sulfate
Step 1 of 3: sulfate adenylyltransferase (EC 2.7.7.4); adenylyl-sulfate kinase (EC 2.7.1.25). Genes: cysN (ELI_13670, Q2N665)
  sulfate + ATP + H(+) = adenosine 5'-phosphosulfate + diphosphate [RHEA:18133]
  adenosine 5'-phosphosulfate + ATP = 3'-phosphoadenylyl sulfate + ADP + H(+) [RHEA:24152]
